KBase model GCF_000950575.1: Valine, leucine and isoleucine biosynthesis
Organism: Psychromicrobium lacuslunae
8 reactions and 7 genes.
The model file names no subsystems; reactions are grouped by the subsystem or pathway that their identifiers have in BiGG, VMH, KEGG or MetaCyc, so a group may be only a fragment of its pathway.

reaction | equation | compartment | EC | gene rule | PMID
acetyl-CoA:3-methyl-2-oxobutanoate C-acetyltransferase (thioester-hydrolysing, carboxymethyl-forming) | H2O + Acetyl-CoA + 3-Methyl-2-oxobutanoate → CoA + H+ + 2-Isopropylmalate | cytosol | 2.3.3.13, 4.1.3.12 | UM93_RS04935 | -
2-Isopropylmalate hydro-lyase | 2-Isopropylmalate ⇌ H2O + 2-Isopropylmaleate | cytosol | 4.2.1.33 | UM93_RS06420 or UM93_RS06425 or (UM93_RS06425 and UM93_RS06420) | -
3-Isopropylmalate hydro-lyase | 3-Isopropylmalate ⇌ H2O + 2-Isopropylmaleate | cytosol | 4.2.1.33 | UM93_RS06420 or UM93_RS06425 or (UM93_RS06425 and UM93_RS06420) | -
(S)-2-Aceto-2-hydroxybutanoate:NADP+ oxidoreductase (isomerizing) | 2-Aceto-2-hydroxybutanoate ⇌ (R)-3-Hydroxy-3-methyl-2-oxopentanoate | cytosol | 1.1.1.86, 5.4.99.3 | UM93_RS06525 | -
(R)-2,3-Dihydroxy-3-methylpentanoate:NADP+ oxidoreductase (isomerizing) | NADP + 2,3-Dihydroxy-3-methylvalerate ⇌ NADPH + H+ + (R)-3-Hydroxy-3-methyl-2-oxopentanoate | cytosol | 1.1.1.86 | UM93_RS06525 | -
3-Isopropylmalate:NAD+ oxidoreductase | NAD + 3-Isopropylmalate ⇌ NADH + H+ + 2-isopropyl-3-oxosuccinate | cytosol | 1.1.1.85 | UM93_RS09735 and UM93_RS06480 | -
(R)-2,3-Dihydroxy-3-methylpentanoate hydro-lyase | 2,3-Dihydroxy-3-methylvalerate → H2O + 3MOP | cytosol | 4.2.1.9 | UM93_RS06540 | -
(R)-2,3-Dihydroxy-3-methylbutanoate:NADP+ oxidoreductase (isomerizing) | NADP + 2,3-Dihydroxy-isovalerate ⇌ NADPH + H+ + 2-Oxo-3-hydroxyisovalerate | cytosol | 1.1.1.86 | UM93_RS06525 | -

Genes: UM93_RS04935, UM93_RS06525, UM93_RS06420, UM93_RS06425, UM93_RS09735, UM93_RS06480, UM93_RS06540